Regulon: F511_02252 targets
Species: Dorcoceras hygrometricum
Database: PlantRegMap
Method: promoter scan with the factor's binding motif, no further support

Genes with the motif in their promoter (414):
F511_00056, F511_00357, F511_00389, F511_00653, F511_01060, F511_01192, F511_01217, F511_01218, F511_01300, F511_01313, F511_01365, F511_01554, F511_01556, F511_01560, F511_01583, F511_01768, F511_02082, F511_02198, F511_02314, F511_02356, F511_02378, F511_02407, F511_02420, F511_02510, F511_02531,
F511_02581, F511_02625, F511_02643, F511_02852, F511_02907, F511_02917, F511_02930, F511_03168, F511_03230, F511_03482, F511_03597, F511_03666, F511_03700, F511_04041, F511_04046, F511_04063, F511_04313, F511_04346, F511_04557, F511_04677, F511_04729, F511_04829, F511_04970, F511_04992, F511_05086,
F511_05217, F511_05251, F511_05263, F511_05281, F511_05349, F511_05360, F511_05562, F511_05600, F511_05670, F511_05687, F511_05849, F511_05945, F511_05957, F511_06258, F511_06302, F511_06328, F511_06347, F511_06607, F511_06631, F511_06689, F511_06697, F511_06754, F511_06831, F511_06836, F511_06841,
F511_07058, F511_07107, F511_07113, F511_07308, F511_07317, F511_07350, F511_07376, F511_07440, F511_07451, F511_07611, F511_07809, F511_07917, F511_07918, F511_08040, F511_08076, F511_08100, F511_08218, F511_08240, F511_08331, F511_08496, F511_08512, F511_08522, F511_08531, F511_08656, F511_08740,
F511_08827, F511_09237, F511_09298, F511_09326, F511_09377, F511_09378, F511_09379, F511_09392, F511_09416, F511_09450, F511_09516, F511_09668, F511_09990, F511_10097, F511_10143, F511_10200, F511_10213, F511_10302, F511_10597, F511_10673, F511_10922, F511_10931, F511_10946, F511_11179, F511_11205,
F511_11391, F511_11579, F511_11609, F511_11650, F511_11858, F511_11914, F511_12201, F511_12274, F511_12305, F511_12386, F511_12430, F511_12782, F511_12832, F511_13227, F511_13485, F511_13544, F511_13656, F511_13657, F511_13697, F511_13700, F511_13707, F511_13772, F511_13784, F511_13884, F511_14063,
F511_14135, F511_14204, F511_14270, F511_14607, F511_14792, F511_14807, F511_14846, F511_14866, F511_14974, F511_15057, F511_15091, F511_15216, F511_15279, F511_15290, F511_15498, F511_15544, F511_15619, F511_15798, F511_15831, F511_15976, F511_16020, F511_16039, F511_16206, F511_16212, F511_16221,
F511_16222, F511_16226, F511_16242, F511_16304, F511_16428, F511_16553, F511_16554, F511_16587, F511_16690, F511_16750, F511_16800, F511_16903, F511_17049, F511_17134, F511_17191, F511_17462, F511_17545, F511_17549, F511_17575, F511_17635, F511_17668, F511_17695, F511_17771, F511_18163, F511_18243,
F511_18334, F511_18376, F511_18577, F511_18691, F511_18759, F511_18856, F511_18880, F511_18902, F511_18952, F511_19162, F511_19235, F511_19441, F511_19496, F511_19505, F511_19574, F511_19576, F511_19727, F511_19816, F511_20098, F511_20220, F511_20359, F511_20501, F511_20679, F511_20680, F511_20705,
F511_20739, F511_20744, F511_21038, F511_21213, F511_21277, F511_21327, F511_21730, F511_21859, F511_21925, F511_21936, F511_21982, F511_21984, F511_22216, F511_22360, F511_22487, F511_22490, F511_22615, F511_22719, F511_22991, F511_23045, F511_23336, F511_23387, F511_23452, F511_23555, F511_23611,
F511_23615, F511_23643, F511_23685, F511_23801, F511_24060, F511_24190, F511_24416, F511_24558, F511_24655, F511_24731, F511_25048, F511_25112, F511_25392, F511_25430, F511_25458, F511_25519, F511_25524, F511_25729, F511_25876, F511_26114, F511_26256, F511_26268, F511_26757, F511_26891, F511_26897,
F511_27055, F511_27360, F511_27584, F511_28019, F511_28042, F511_28043, F511_28094, F511_28640, F511_28939, F511_29349, F511_29705, F511_29955, F511_30027, F511_30254, F511_30255, F511_30428, F511_30487, F511_30575, F511_30674, F511_30703, F511_30785, F511_30812, F511_30853, F511_30938, F511_31106,
F511_31118, F511_31502, F511_31540, F511_31578, F511_31624, F511_31703, F511_31737, F511_31926, F511_32021, F511_32190, F511_32381, F511_32400, F511_32402, F511_32472, F511_32515, F511_32604, F511_32774, F511_33010, F511_33062, F511_33124, F511_33236, F511_33241, F511_33462, F511_33615, F511_33663,
F511_33681, F511_33715, F511_33739, F511_33806, F511_34063, F511_34094, F511_34096, F511_34383, F511_34481, F511_34648, F511_34679, F511_34901, F511_35027, F511_35567, F511_35690, F511_35906, F511_35968, F511_36035, F511_36038, F511_36157, F511_36324, F511_36357, F511_36784, F511_36956, F511_37027,
F511_37158, F511_37520, F511_37611, F511_37623, F511_38052, F511_38100, F511_38171, F511_38517, F511_38808, F511_38850, F511_38874, F511_38965, F511_39384, F511_39440, F511_39659, F511_39670, F511_39706, F511_39936, F511_39963, F511_40329, F511_40370, F511_40647, F511_40682, F511_40890, F511_40891,
F511_40896, F511_40899, F511_40967, F511_40968, F511_41097, F511_41133, F511_41574, F511_41844, F511_41911, F511_42136, F511_42159, F511_42214, F511_42298, F511_42437, F511_42518, F511_42888, F511_42890, F511_43259, F511_43397, F511_43436, F511_43705, F511_43989, F511_44149, F511_44221, F511_44590,
F511_44699, F511_44912, F511_44970, F511_45027, F511_45066, F511_45355, F511_45397, F511_45511, F511_45680, F511_46080, F511_46131, F511_46139, F511_47055, F511_47182
